Organism: Rhabdonatronobacter sediminivivens. Proteins placed by automatic annotation (unreviewed entries).

Sub-pathway: IMP from 5-formamido-1-(5-phospho-D-ribosyl)imidazole-4-carboxamide
Step 1 of 1: IMP cyclohydrolase (EC 3.5.4.10); phosphoribosylaminoimidazolecarboxamide formyltransferase (EC 2.1.2.3). Genes: purH (HUK65_02280, A0A7Z0HWW0)
  IMP + H2O = 5-formamido-1-(5-phospho-D-ribosyl)imidazole-4-carboxamide [RHEA:18445]
  (6R)-10-formyltetrahydrofolate + 5-amino-1-(5-phospho-beta-D-ribosyl)imidazole-4-carboxamide = 5-formamido-1-(5-phospho-D-ribosyl)imidazole-4-carboxamide + (6S)-5,6,7,8-tetrahydrofolate [RHEA:22192]

Sub-pathway: N(1)-(5-phospho-D-ribosyl)glycinamide from 5-phospho-alpha-D-ribose 1-diphosphate
Step 1 of 2: amidophosphoribosyltransferase (EC 2.4.2.14). Genes: purF (HUK65_00290, A0A7Z0HW57)
  5-phospho-beta-D-ribosylamine + L-glutamate + diphosphate = 5-phospho-alpha-D-ribose 1-diphosphate + L-glutamine + H2O [RHEA:14905]
Step 2 of 2: phosphoribosylamine--glycine ligase (EC 6.3.4.13). Genes: purD (HUK65_01900, A0A7Z0HWQ2)
  5-phospho-beta-D-ribosylamine + glycine + ATP = N(1)-(5-phospho-beta-D-ribosyl)glycinamide + ADP + phosphate + H(+) [RHEA:17453]

Sub-pathway: N(2)-formyl-N(1)-(5-phospho-D-ribosyl)glycinamide from N(1)-(5-phospho-D-ribosyl)glycinamide (10-formyl THF route)
Step 1 of 1: phosphoribosylglycinamide formyltransferase 1 (EC 2.1.2.2). Genes: purN (HUK65_00975, A0A7Z0HWA5)
  N(1)-(5-phospho-beta-D-ribosyl)glycinamide + (6R)-10-formyltetrahydrofolate = N(2)-formyl-N(1)-(5-phospho-beta-D-ribosyl)glycinamide + (6S)-5,6,7,8-tetrahydrofolate + H(+) [RHEA:15053]

Sub-pathway: 5-amino-1-(5-phospho-D-ribosyl)imidazole from N(2)-formyl-N(1)-(5-phospho-D-ribosyl)glycinamide
Step 1 of 2: phosphoribosylformylglycinamidine synthase (EC 6.3.5.3). Genes: purL (HUK65_05850, A0A7Z0HYA5), purS (HUK65_09645, A0A7Z0HZN5)
  N(2)-formyl-N(1)-(5-phospho-beta-D-ribosyl)glycinamide + L-glutamine + ATP + H2O = 2-formamido-N(1)-(5-O-phospho-beta-D-ribosyl)acetamidine + L-glutamate + ADP + phosphate + H(+) [RHEA:17129]
Step 1 of 2: phosphoribosylformylglycinamidine synthase (EC 6.3.5.3); glutaminase (EC 3.5.1.2). Genes: purQ (HUK65_03660, A0A7Z0HXV6)
  N(2)-formyl-N(1)-(5-phospho-beta-D-ribosyl)glycinamide + L-glutamine + ATP + H2O = 2-formamido-N(1)-(5-O-phospho-beta-D-ribosyl)acetamidine + L-glutamate + ADP + phosphate + H(+) [RHEA:17129]
  L-glutamine + H2O = L-glutamate + NH4(+) [RHEA:15889]
Step 2 of 2: phosphoribosylformylglycinamidine cyclo-ligase (EC 6.3.3.1). Genes: purM (HUK65_00980, A0A7Z0HXA0)
  2-formamido-N(1)-(5-O-phospho-beta-D-ribosyl)acetamidine + ATP = 5-amino-1-(5-phospho-beta-D-ribosyl)imidazole + ADP + phosphate + H(+) [RHEA:23032]

Sub-pathway: 5-amino-1-(5-phospho-D-ribosyl)imidazole-4-carboxylate from 5-amino-1-(5-phospho-D-ribosyl)imidazole (N5-CAIR route)
Step 1 of 2: 5-(carboxyamino)imidazole ribonucleotide synthase (EC 6.3.4.18). Genes: purK (HUK65_11460, A0A7Z0KYR5)
  5-amino-1-(5-phospho-beta-D-ribosyl)imidazole + hydrogencarbonate + ATP = 5-carboxyamino-1-(5-phospho-D-ribosyl)imidazole + ADP + phosphate + 2 H(+) [RHEA:19317]
Step 2 of 2: 5-(carboxyamino)imidazole ribonucleotide mutase (EC 5.4.99.18). Genes: purE (HUK65_11455, A0A7Z0I0E5)
  5-carboxyamino-1-(5-phospho-D-ribosyl)imidazole + H(+) = 5-amino-1-(5-phospho-D-ribosyl)imidazole-4-carboxylate [RHEA:13193]

Sub-pathway: 5-amino-1-(5-phospho-D-ribosyl)imidazole-4-carboxamide from 5-amino-1-(5-phospho-D-ribosyl)imidazole-4-carboxylate
Step 1 of 2: phosphoribosylaminoimidazolesuccinocarboxamide synthase (EC 6.3.2.6). Genes: purC (HUK65_09650, A0A7Z0HZU8)
  5-amino-1-(5-phospho-D-ribosyl)imidazole-4-carboxylate + L-aspartate + ATP = (2S)-2-[5-amino-1-(5-phospho-beta-D-ribosyl)imidazole-4-carboxamido]succinate + ADP + phosphate + 2 H(+) [RHEA:22628]
Step 2 of 2: adenylosuccinate lyase (EC 4.3.2.2). Genes: HUK65_12750 (A0A7Z0I1K1)
  N(6)-(1,2-dicarboxyethyl)-AMP = fumarate + AMP [RHEA:16853]
  (2S)-2-[5-amino-1-(5-phospho-beta-D-ribosyl)imidazole-4-carboxamido]succinate = 5-amino-1-(5-phospho-beta-D-ribosyl)imidazole-4-carboxamide + fumarate [RHEA:23920]

Pathway: IMP biosynthesis via de novo pathway (purine metabolism) in Rhabdonatronobacter sediminivivens.
